Paraburkholderia_fungorum_MAG_07_testmultiplegenomes (TheMEMOLab/SalmonMicrobialGenomeAtlas_SMGA): Glyoxylate and dicarboxylate metabolism
Organism: Paraburkholderia fungorum
19 reactions and 60 genes.

reaction | equation | compartment | EC | gene rule | PMID
3HBCOAOX: (R)-3-Hydroxybutanoyl-CoA:NADP+ oxidoreductase | (R)-3-hydroxybutanoyl-CoA(4-) + Nicotinamide adenine dinucleotide phosphate <=> Acetoacetyl-CoA + proton + Nicotinamide adenine dinucleotide phosphate - reduced | cytosol | - | Paraburkholderia_fungorum_MAG_07__testmultiplegenomes.RAST.CDS.397 or Paraburkholderia_fungorum_MAG_07__testmultiplegenomes.RAST.CDS.4155 or Paraburkholderia_fungorum_MAG_07__testmultiplegenomes.RAST.CDS.8017 | -
GLFRDO: glu-L[c]:ferredoxin oxidoreductase (transaminating) | Oxidized ferredoxin + 2 L-glutamate <=> 2-Oxoglutarate + Reduced ferredoxin + L-glutamine | cytosol | - | Paraburkholderia_fungorum_MAG_07__testmultiplegenomes.RAST.CDS.5988 | -
GLXS: Glyoxylate synthase, reversible | Coenzyme A + proton + L-malate <=> Acetyl-CoA + glyoxylate + Water | cytosol | - | (Paraburkholderia_fungorum_MAG_07__testmultiplegenomes.RAST.CDS.314 or Paraburkholderia_fungorum_MAG_07__testmultiplegenomes.RAST.CDS.5546) or Paraburkholderia_fungorum_MAG_07__testmultiplegenomes.RAST.CDS.2210 | -
MCAL: (3S)-3-Carboxy-3-hydroxypropanoyl-CoA glyoxylate-lyase | Malyl-CoA (iSO783) <=> Acetyl-CoA + glyoxylate + proton | cytosol | - | Paraburkholderia_fungorum_MAG_07__testmultiplegenomes.RAST.CDS.7900 | -
GLXCL: glyoxalate carboligase | 2 glyoxylate + proton => 2-Hydroxy-3-oxopropanoate + Carbon dioxide | cytosol | 4.1.1.47 | Paraburkholderia_fungorum_MAG_07__testmultiplegenomes.RAST.CDS.8086 | -
HPYRI: hydroxypyruvate isomerase | 3-hydroxypyruvate <=> 2-Hydroxy-3-oxopropanoate | cytosol | 5.3.1.22 | Paraburkholderia_fungorum_MAG_07__testmultiplegenomes.RAST.CDS.8087 | -
TRSAR: tartronate semialdehyde reductase irreversible | 2-Hydroxy-3-oxopropanoate + proton + Nicotinamide adenine dinucleotide - reduced => D-glycerate + Nicotinamide adenine dinucleotide | cytosol | - | Paraburkholderia_fungorum_MAG_07__testmultiplegenomes.RAST.CDS.8655 or Paraburkholderia_fungorum_MAG_07__testmultiplegenomes.RAST.CDS.5637 or Paraburkholderia_fungorum_MAG_07__testmultiplegenomes.RAST.CDS.8088 or Paraburkholderia_fungorum_MAG_07__testmultiplegenomes.RAST.CDS.1552 or Paraburkholderia_fungorum_MAG_07__testmultiplegenomes.RAST.CDS.3672 | -
TARCGLYL: (R,R)-tartrate carboxy-lyase (D-glycerate-forming) | proton + L-tartrate <=> Carbon dioxide + D-glycerate | cytosol | - | Paraburkholderia_fungorum_MAG_07__testmultiplegenomes.RAST.CDS.8533 | -
TRSARry: tartronate semialdehyde reductase, NADP | 2-Hydroxy-3-oxopropanoate + proton + Nicotinamide adenine dinucleotide phosphate - reduced <=> D-glycerate + Nicotinamide adenine dinucleotide phosphate | cytosol | - | Paraburkholderia_fungorum_MAG_07__testmultiplegenomes.RAST.CDS.3672 or Paraburkholderia_fungorum_MAG_07__testmultiplegenomes.RAST.CDS.1552 or Paraburkholderia_fungorum_MAG_07__testmultiplegenomes.RAST.CDS.8088 or Paraburkholderia_fungorum_MAG_07__testmultiplegenomes.RAST.CDS.5637 or Paraburkholderia_fungorum_MAG_07__testmultiplegenomes.RAST.CDS.8655 | -
GLXO1: Glyoxylate Oxidase | glyoxylate + Water + Nicotinamide adenine dinucleotide => 2 proton + Nicotinamide adenine dinucleotide - reduced + oxalate(2-) | cytosol | - | Paraburkholderia_fungorum_MAG_07__testmultiplegenomes.RAST.CDS.7196 or Paraburkholderia_fungorum_MAG_07__testmultiplegenomes.RAST.CDS.1364 or Paraburkholderia_fungorum_MAG_07__testmultiplegenomes.RAST.CDS.8483 or Paraburkholderia_fungorum_MAG_07__testmultiplegenomes.RAST.CDS.4059 or Paraburkholderia_fungorum_MAG_07__testmultiplegenomes.RAST.CDS.5143 or Paraburkholderia_fungorum_MAG_07__testmultiplegenomes.RAST.CDS.3570 or Paraburkholderia_fungorum_MAG_07__testmultiplegenomes.RAST.CDS.3997 or Paraburkholderia_fungorum_MAG_07__testmultiplegenomes.RAST.CDS.292 or Paraburkholderia_fungorum_MAG_07__testmultiplegenomes.RAST.CDS.1179 or Paraburkholderia_fungorum_MAG_07__testmultiplegenomes.RAST.CDS.5439 or Paraburkholderia_fungorum_MAG_07__testmultiplegenomes.RAST.CDS.1781 or Paraburkholderia_fungorum_MAG_07__testmultiplegenomes.RAST.CDS.430 or Paraburkholderia_fungorum_MAG_07__testmultiplegenomes.RAST.CDS.605 or Paraburkholderia_fungorum_MAG_07__testmultiplegenomes.RAST.CDS.5255 or Paraburkholderia_fungorum_MAG_07__testmultiplegenomes.RAST.CDS.3781 or Paraburkholderia_fungorum_MAG_07__testmultiplegenomes.RAST.CDS.891 or Paraburkholderia_fungorum_MAG_07__testmultiplegenomes.RAST.CDS.1558 or Paraburkholderia_fungorum_MAG_07__testmultiplegenomes.RAST.CDS.5454 or Paraburkholderia_fungorum_MAG_07__testmultiplegenomes.RAST.CDS.2887 | -
FORMCOAT: Formyl-CoA transferase | formyl-CoA(4-) + proton + oxalate(2-) => Formate + oxalyl-CoA | cytosol | - | Paraburkholderia_fungorum_MAG_07__testmultiplegenomes.RAST.CDS.7767 or Paraburkholderia_fungorum_MAG_07__testmultiplegenomes.RAST.CDS.8476 | -
FDH: Formate Dehydrogenase | Formate + Nicotinamide adenine dinucleotide => Carbon dioxide + Nicotinamide adenine dinucleotide - reduced | cytosol | 1.2.1.2 | Paraburkholderia_fungorum_MAG_07__testmultiplegenomes.RAST.CDS.9291 or Paraburkholderia_fungorum_MAG_07__testmultiplegenomes.RAST.CDS.9290 or (Paraburkholderia_fungorum_MAG_07__testmultiplegenomes.RAST.CDS.7253 or Paraburkholderia_fungorum_MAG_07__testmultiplegenomes.RAST.CDS.8254) or Paraburkholderia_fungorum_MAG_07__testmultiplegenomes.RAST.CDS.9288 or (Paraburkholderia_fungorum_MAG_07__testmultiplegenomes.RAST.CDS.4401 or Paraburkholderia_fungorum_MAG_07__testmultiplegenomes.RAST.CDS.5526 or Paraburkholderia_fungorum_MAG_07__testmultiplegenomes.RAST.CDS.5691 or Paraburkholderia_fungorum_MAG_07__testmultiplegenomes.RAST.CDS.2719) or (Paraburkholderia_fungorum_MAG_07__testmultiplegenomes.RAST.CDS.7255 or Paraburkholderia_fungorum_MAG_07__testmultiplegenomes.RAST.CDS.7256) or Paraburkholderia_fungorum_MAG_07__testmultiplegenomes.RAST.CDS.9289 or Paraburkholderia_fungorum_MAG_07__testmultiplegenomes.RAST.CDS.7254 | -
GLYCLTDx: Glycolate dehydrogenase (NAD) | glyoxylate + proton + Nicotinamide adenine dinucleotide - reduced => glycolate + Nicotinamide adenine dinucleotide | cytosol | 1.1.1.26, 1.1.1.29, 1.1.1.79 | Paraburkholderia_fungorum_MAG_07__testmultiplegenomes.RAST.CDS.6727 | -
GLYCTO1: Glycolate oxidase | glycolate + O2 => glyoxylate + Hydrogen peroxide | cytosol | 1.1.3.15 | Paraburkholderia_fungorum_MAG_07__testmultiplegenomes.RAST.CDS.5951 or Paraburkholderia_fungorum_MAG_07__testmultiplegenomes.RAST.CDS.310 | -
GLYCLTDy: Glycolate Dehydrogenase (NADP) | glyoxylate + proton + Nicotinamide adenine dinucleotide phosphate - reduced => glycolate + Nicotinamide adenine dinucleotide phosphate | cytosol | 1.1.1.79 | Paraburkholderia_fungorum_MAG_07__testmultiplegenomes.RAST.CDS.6727 or Paraburkholderia_fungorum_MAG_07__testmultiplegenomes.RAST.CDS.6727 | -
GLYCTO2: Glycolate oxidase | glycolate + Ubiquinone-8 => glyoxylate + Ubiquinol-8 | cytosol | - | (Paraburkholderia_fungorum_MAG_07__testmultiplegenomes.RAST.CDS.5952 or Paraburkholderia_fungorum_MAG_07__testmultiplegenomes.RAST.CDS.311) and (Paraburkholderia_fungorum_MAG_07__testmultiplegenomes.RAST.CDS.310 or Paraburkholderia_fungorum_MAG_07__testmultiplegenomes.RAST.CDS.5951) and (Paraburkholderia_fungorum_MAG_07__testmultiplegenomes.RAST.CDS.312 or Paraburkholderia_fungorum_MAG_07__testmultiplegenomes.RAST.CDS.5953) | -
GLYCTO3: Glycolate oxidase | glycolate + Menaquinone 8 => glyoxylate + Menaquinol 8 | cytosol | - | (Paraburkholderia_fungorum_MAG_07__testmultiplegenomes.RAST.CDS.5952 or Paraburkholderia_fungorum_MAG_07__testmultiplegenomes.RAST.CDS.311) and (Paraburkholderia_fungorum_MAG_07__testmultiplegenomes.RAST.CDS.312 or Paraburkholderia_fungorum_MAG_07__testmultiplegenomes.RAST.CDS.5953) and (Paraburkholderia_fungorum_MAG_07__testmultiplegenomes.RAST.CDS.5951 or Paraburkholderia_fungorum_MAG_07__testmultiplegenomes.RAST.CDS.310) | -
GLYCTO4: Glycolate oxidase | 2-Demethylmenaquinone 8 + glycolate => 2-Demethylmenaquinol 8 + glyoxylate | cytosol | - | (Paraburkholderia_fungorum_MAG_07__testmultiplegenomes.RAST.CDS.310 or Paraburkholderia_fungorum_MAG_07__testmultiplegenomes.RAST.CDS.5951) and (Paraburkholderia_fungorum_MAG_07__testmultiplegenomes.RAST.CDS.312 or Paraburkholderia_fungorum_MAG_07__testmultiplegenomes.RAST.CDS.5953) and (Paraburkholderia_fungorum_MAG_07__testmultiplegenomes.RAST.CDS.5952 or Paraburkholderia_fungorum_MAG_07__testmultiplegenomes.RAST.CDS.311) | -
PGLYCP: Phosphoglycolate Phosphatase | 2-phosphonatoglycolate(3-) + Water => glycolate + hydrogenphosphate | cytosol | 3.1.3.18 | Paraburkholderia_fungorum_MAG_07__testmultiplegenomes.RAST.CDS.6195 or Paraburkholderia_fungorum_MAG_07__testmultiplegenomes.RAST.CDS.9294 or Paraburkholderia_fungorum_MAG_07__testmultiplegenomes.RAST.CDS.9294 or Paraburkholderia_fungorum_MAG_07__testmultiplegenomes.RAST.CDS.6718 | -